# Protein biosynthesis > organelle machinery > translation elongation > elongation factor (EF-Tu)

Organism: Trifolium pratense
Source: MapMan bin assignment (PLAZA 5.0)

Genes assigned to this bin (3):
- TPR.G28717
- TPR.G28920
- TPR.G32801

Identifier: 17.7.4.1
Parent bin: Protein biosynthesis > organelle machinery > translation elongation
